Organism: Maribacter algicola. Proteins placed by automatic annotation (unreviewed entries).

Member: N-acetylmuramic acid 6-phosphate etherase (EC 4.2.1.126). Genes: murQ (DZC72_14605, A0A426RIT7)
  N-acetyl-D-muramate 6-phosphate + H2O = N-acetyl-D-glucosamine 6-phosphate + (R)-lactate [RHEA:26410]

Pathway: N-acetylmuramate degradation (amino-sugar metabolism) in Maribacter algicola.
